Pathway: Tyrosine metabolism - Caldivirga maquilingensis
KEGG pathway cma00350
Organism: Caldivirga maquilingensis (Prokaryotes > Archaea > Thermoproteota > Caldivirga)
Projected from a reference pathway through KEGG orthologs, so not all of it need apply to this organism.
Class: Metabolism > Amino acid metabolism

[Reactions]
- L-Tyrosine <=> 3-(4-Hydroxyphenyl)pyruvate. L-Tyrosine + 2-Oxoglutarate <=> 3-(4-Hydroxyphenyl)pyruvate + L-Glutamate (R00734, EC 2.6.1.1, 2.6.1.9). Catalysed by aspartate aminotransferase: Cmaq_0323, Cmaq_0643, Cmaq_0127, Cmaq_1088; histidinol-phosphate aminotransferase: Cmaq_1410.
- 3,4-Dihydroxyphenylethyleneglycol <=> 3,4-Dihydroxymandelaldehyde. 3,4-Dihydroxyphenylethyleneglycol + NAD+ <=> 3,4-Dihydroxymandelaldehyde + NADH + H+ (R04880, EC 1.1.1.1). Catalysed by alcohol dehydrogenase, propanol-preferring: Cmaq_1719, Cmaq_0914.
